Organism: Caligus rogercresseyi. Proteins placed by automatic annotation (unreviewed entries).

Sub-pathway: IMP from hypoxanthine
Step 1 of 1: hypoxanthine phosphoribosyltransferase (EC 2.4.2.8). Genes: HPRT (C1BRN2)
  IMP + diphosphate = hypoxanthine + 5-phospho-alpha-D-ribose 1-diphosphate [RHEA:17973]

Pathway: IMP biosynthesis via salvage pathway (purine metabolism) in Caligus rogercresseyi.
